One subsystem of model_VN_M9_vio-fad (27410/group-assignment-2021-group_1_vibrio_natriegens_2021), a genome-scale metabolic model of Vibrio natriegens NBRC 15636 = ATCC 14048 = DSM 759: 13 reactions and 24 genes.
The model file names no subsystems; reactions are grouped by the subsystem or pathway that their identifiers have in BiGG, VMH, KEGG or MetaCyc, so a group may be only a fragment of its pathway.

reaction | equation | compartment | EC | gene rule | PMID
Alanine glyoxylate aminotransferase  irreversible | L-Alanine + Glyoxylate <=> Glycine + Pyruvate | cytosol | 2.6.1.44 | WP_020334368.1 | -
Glycine hydroxymethyltransferase, reversible | L-Serine + 5,6,7,8-Tetrahydrofolate <=> Glycine + H2O + 5,10-Methylenetetrahydrofolate | cytosol | 2.1.2.1 | WP_014234563.1 or WP_020333718.1 or WP_020334946.1 | -
Glycine C-acetyltransferase | Acetyl-CoA + Glycine <=> L-2-Amino-3-oxobutanoate + CoA | cytosol | 2.3.1.37 | WP_020333441.1 | -
D-serine dehydrogenase | NADP+ + D-Serine <=> 2-Aminomalonate semialdehyde + H+ + NADPH | cytosol | - | WP_020335010.1 | -
L-serine dehydrogenase | NADP+ + L-Serine <=> 2-Aminomalonate semialdehyde + H+ + NADPH | cytosol | 1.1.1.276 | WP_020334192.1 or WP_020335010.1 | -
Glycerate kinase | ATP + (R)-Glycerate => D-Glycerate 2-phosphate + ADP + H+ | cytosol | 2.7.1.31 | WP_020333929.1 | -
Phosphoglycerate dehydrogenase | 3-Phospho-D-glycerate + NAD+ => 3-Phosphohydroxypyruvate + H+ + NADH | cytosol | 1.1.1.95 | WP_014233013.1 | -
Phosphoserine transaminase | 3-Phosphohydroxypyruvate + L-Glutamate => 2-Oxoglutarate + O-Phospho-L-serine | cytosol | 2.6.1.52 | WP_031779177.1 | -
Phosphoserine phosphatase (L-serine) | H2O + O-Phospho-L-serine => Phosphate + L-Serine | cytosol | 3.1.3.3 | WP_014232862.1 | -
L-serine deaminase | L-Serine => Ammonium + Pyruvate | cytosol | 4.3.1.19 | WP_014232352.1 or WP_014233589.1 or WP_020333497.1 or WP_020333560.1 or WP_020335220.1 | -
Sarcosine oxidase | H2O + O2 + Sarcosine => Formaldehyde + Glycine + Hydrogen peroxide | cytosol | 1.5.3.1 | WP_020334812.1 or WP_020335344.1 or (WP_014234561.1 and WP_014234562.1 and WP_020335222.1 and WP_020335223.1) | -
D-serine deaminase | D-Serine => Ammonium + Pyruvate | cytosol | 4.3.1.18 | WP_020333012.1 | -
L-threonine dehydrogenase | NAD+ + L-Threonine => L-2-Amino-3-oxobutanoate + H+ + NADH | cytosol | 1.1.1.103 | WP_014234946.1 | -

Genes: WP_020334368.1, WP_020335010.1, WP_014234563.1, WP_020333718.1, WP_020334946.1, WP_020333441.1, WP_020333929.1, WP_020334192.1, WP_014233013.1, WP_031779177.1, WP_014232862.1, WP_020334812.1, WP_020335344.1, WP_014234561.1, WP_014234562.1, WP_020335222.1, WP_020335223.1, WP_020333012.1, WP_014232352.1, WP_014233589.1, WP_020333497.1, WP_020333560.1, WP_020335220.1, WP_014234946.1

Subsystem: Glycine and Serine Metabolism